A KEGG organism pathway
Organism: Billgrantia tianxiuensis (Prokaryotes > Bacteria > other Gammaproteobacteria > Billgrantia)
Projected from a reference pathway through KEGG orthologs, so not all of it need apply to this organism.
Only part of this genome's gene assignments is listed here.

[Reaction sequence 1]
Step 1: Pyruvate + Thiamin diphosphate => 2-(alpha-Hydroxyethyl)thiamine diphosphate. Pyruvate + Thiamin diphosphate <=> 2-(alpha-Hydroxyethyl)thiamine diphosphate + CO2 (R00014, EC 1.2.4.1). Catalysed by pyruvate dehydrogenase E1 component: aceE (EKK97_05205).
Step 2: 2-(alpha-Hydroxyethyl)thiamine diphosphate + Enzyme N6-(lipoyl)lysine <=> [Dihydrolipoyllysine-residue acetyltransferase] S-acetyldihydrolipoyllysine + Thiamin diphosphate (R03270, EC 1.2.4.1). Catalysed by pyruvate dehydrogenase E1 component: aceE.
Step 3: [Dihydrolipoyllysine-residue acetyltransferase] S-acetyldihydrolipoyllysine <=> Acetyl-CoA + Enzyme N6-(dihydrolipoyl)lysine. Acetyl-CoA + Enzyme N6-(dihydrolipoyl)lysine <=> CoA + [Dihydrolipoyllysine-residue acetyltransferase] S-acetyldihydrolipoyllysine (R02569, EC 2.3.1.12). Catalysed by pyruvate dehydrogenase E2 component (dihydrolipoyllysine-residue acetyltransferase): EKK97_05210, EKK97_09940.
  Alternative to steps 1-3: Pyruvate => Acetyl-CoA. Pyruvate + CoA + NAD+ <=> Acetyl-CoA + CO2 + NADH + H+ (R00209, EC 1.2.1.104). Catalysed by pyruvate dehydrogenase E1 component: aceE; dihydrolipoyl dehydrogenase: lpdA (EKK97_07645); pyruvate dehydrogenase E2 component (dihydrolipoyllysine-residue acetyltransferase): EKK97_05210, EKK97_09940.
Step 4: Enzyme N6-(dihydrolipoyl)lysine <=> Enzyme N6-(lipoyl)lysine. Enzyme N6-(dihydrolipoyl)lysine + NAD+ <=> Enzyme N6-(lipoyl)lysine + NADH + H+ (R07618, EC 1.8.1.4). Catalysed by dihydrolipoyl dehydrogenase: lpdA.

[Reaction sequence 2]
Step 1: Acetyl-CoA <=> Acetyl phosphate. Acetyl-CoA + Orthophosphate <=> CoA + Acetyl phosphate (R00230, EC 2.3.1.8). Catalysed by phosphate acetyltransferase: EKK97_09310; phosphate acetyltransferase: EKK97_07095.
Step 2: Acetyl phosphate <=> Acetate. ATP + Acetate <=> ADP + Acetyl phosphate (R00315, EC 2.7.2.1). Catalysed by acetate kinase: EKK97_07100.

[Further reactions]
  (S)-Malate <=> Pyruvate + CO2. (S)-Malate + NADP+ <=> Pyruvate + CO2 + NADPH + H+ (R00216, EC 1.1.1.40). Catalysed by malate dehydrogenase (oxaloacetate-decarboxylating)(NADP+): EKK97_03210.
  Oxaloacetate <=> (S)-Malate. (S)-Malate + NAD+ <=> Oxaloacetate + NADH + H+ (R00342, EC 1.1.1.37). Catalysed by malate dehydrogenase: EKK97_16985.
  Pyruvate <=> Phosphoenolpyruvate. ATP + Pyruvate + H2O <=> AMP + Phosphoenolpyruvate + Orthophosphate (R00199, EC 2.7.9.2). Catalysed by pyruvate, water dikinase: EKK97_10745.
  Phosphoenolpyruvate => Pyruvate. ATP + Pyruvate <=> ADP + Phosphoenolpyruvate (R00200, EC 2.7.1.40). Catalysed by pyruvate kinase: pyk (EKK97_18275), pyk (EKK97_22295).
  Acetyl phosphate => Acetate. Acetyl phosphate + H2O <=> Acetate + Orthophosphate (R00317, EC 3.6.1.7). Catalysed by acylphosphatase: EKK97_12100.
  Acetate <=> Acetyl-CoA. ATP + Acetate + CoA <=> ADP + Acetyl-CoA + Orthophosphate (R00229, EC 6.2.1.13). Catalysed by acetate---CoA ligase (ADP-forming): EKK97_15335.
  Acetate <=> Acetyl adenylate. ATP + Acetate <=> Diphosphate + Acetyl adenylate (R00316, EC 6.2.1.1). Catalysed by acetyl-CoA synthetase: acs (EKK97_05250).
  Acetyl adenylate <=> Acetyl-CoA. Acetyl adenylate + CoA <=> AMP + Acetyl-CoA (R00236, EC 6.2.1.1). Catalysed by acetyl-CoA synthetase: acs.
  Acetyl-CoA => Acetoacetyl-CoA. 2 Acetyl-CoA <=> CoA + Acetoacetyl-CoA (R00238, EC 2.3.1.9). Catalysed by acetyl-CoA C-acetyltransferase: EKK97_01955, EKK97_08490, EKK97_22020.
  Acetyl-CoA => (S)-Malate. (S)-Malate + CoA <=> Acetyl-CoA + H2O + Glyoxylate (R00472, EC 2.3.3.9). Catalysed by malate synthase: EKK97_22560.
  (S)-Malate <=> Pyruvate. (S)-Malate + NAD+ <=> Pyruvate + CO2 + NADH + H+ (R00214, EC 1.1.1.38). Catalysed by malate dehydrogenase (oxaloacetate-decarboxylating): EKK97_02935.
  Pyruvate => Oxaloacetate. ATP + Pyruvate + HCO3- <=> ADP + Orthophosphate + Oxaloacetate (R00344, EC 6.4.1.1). Catalysed by pyruvate carboxylase subunit A: EKK97_14535.
  Pyruvate => Acetate. Pyruvate + Ubiquinone + H2O <=> Acetate + Ubiquinol + CO2 (R03145, EC 1.2.5.1). Catalysed by pyruvate dehydrogenase (quinone): EKK97_12135.
  Acetyl-CoA => Malonyl-CoA. ATP + Acetyl-CoA + HCO3- <=> ADP + Orthophosphate + Malonyl-CoA (R00742, EC 6.4.1.2). Catalysed by acetyl-CoA carboxylase carboxyl transferase subunit alpha: accA (EKK97_03080).
  Acetyl-CoA <=> Acetate. Acetyl-CoA + Propanoate <=> Acetate + Propanoyl-CoA (R00928, EC 2.8.3.1). Catalysed by propionate CoA-transferase: EKK97_21275.
  Acetyl-CoA => alpha-Isopropylmalate. alpha-Isopropylmalate + CoA <=> Acetyl-CoA + 3-Methyl-2-oxobutanoic acid + H2O (R01213, EC 2.3.3.13). Catalysed by 2-isopropylmalate synthase: leuA (EKK97_16540).
  (R)-Lactate => Pyruvate. (R)-Lactate + Acceptor <=> Pyruvate + Reduced acceptor (R00297, EC 1.1.99.6). Catalysed by D-lactate dehydrogenase: EKK97_02505.
  Oxaloacetate <=> Phosphoenolpyruvate. ATP + Oxaloacetate <=> ADP + Phosphoenolpyruvate + CO2 (R00341, EC 4.1.1.49). Catalysed by phosphoenolpyruvate carboxykinase (ATP): EKK97_17120.
  Phosphoenolpyruvate => Pyruvate. Nucleoside triphosphate + Pyruvate <=> NDP + Phosphoenolpyruvate (R02320, EC 2.7.1.40). Catalysed by pyruvate kinase: pyk.
  Oxaloacetate => Pyruvate. Oxaloacetate + 2 Sodium cation <=> Pyruvate + CO2 + 2 Sodium cation (R12212, EC 7.2.4.2). Catalysed by oxaloacetate decarboxylase (Na+ extruding) subunit alpha: oadA (EKK97_03360); oxaloacetate decarboxylase (Na+ extruding) subunit gamma: EKK97_03355; carboxybiotin decarboxylase: EKK97_03365.
  (S)-Malate <=> Fumarate. (S)-Malate <=> Fumarate + H2O (R01082, EC 4.2.1.2). Catalysed by fumarate hydratase, class I: EKK97_12130; fumarate hydratase, class II: EKK97_10470.
  Acetaldehyde <=> Acetate. Acetaldehyde + NAD+ + H2O <=> Acetate + NADH + H+ (R00710, EC 1.2.1.3). Catalysed by aldehyde dehydrogenase (NAD+): EKK97_16615, EKK97_18660, EKK97_23045.
  Acetaldehyde <=> Acetate. Acetaldehyde + NADP+ + H2O <=> Acetate + NADPH + H+ (R00711, EC 1.2.1.-). Catalysed by aldehyde dehydrogenase: EKK97_18040.
  Ethanol <=> Acetaldehyde. Ethanol + NAD+ <=> Acetaldehyde + NADH + H+ (R00754, EC 1.1.1.1). Catalysed by S-(hydroxymethyl)glutathione dehydrogenase / alcohol dehydrogenase: EKK97_05805, EKK97_20965; alcohol dehydrogenase, propanol-preferring: EKK97_15550, adhP (EKK97_18035).
  (R)-S-Lactoylglutathione => (R)-Lactate. (R)-S-Lactoylglutathione + H2O <=> Glutathione + (R)-Lactate (R01736, EC 3.1.2.6). Catalysed by hydroxyacylglutathione hydrolase: gloB (EKK97_11685).
  (R)-Lactaldehyde <=> Methylglyoxal. (R)-Lactaldehyde + NAD+ <=> Methylglyoxal + NADH + H+ (R02527, EC 1.1.1.79). Catalysed by glyoxylate/hydroxypyruvate reductase: EKK97_16755, EKK97_17880.
  (R)-S-Lactoylglutathione <=> Methylglyoxal. (R)-S-Lactoylglutathione <=> Glutathione + Methylglyoxal (R02530, EC 4.4.1.5). Catalysed by lactoylglutathione lyase: gloA (EKK97_01900), gloA (EKK97_20175).
  Ethanol <=> Acetaldehyde. Ethanol + 2 Ferricytochrome c <=> 2 Ferrocytochrome c + Acetaldehyde + 2 H+ (R05198, EC 1.1.2.8). Catalysed by alcohol dehydrogenase (cytochrome c): EKK97_18045.

Name of this pathway: Pyruvate metabolism - Billgrantia tianxiuensis
KEGG pathway htx00620
Class: Metabolism > Carbohydrate metabolism

[Modules complete in this genome]
  Phosphate acetyltransferase-acetate kinase pathway, acetyl-CoA => acetate (M00579)
  Pyruvate oxidation, pyruvate => acetyl-CoA (M00307)
